# DNA damage response > nonhomologous end-joining (NHEJ) repair > LIG4-XRCC4 ligase complex > DNA ligase component LIG4

Organism: Carpinus fangiana
Source: MapMan bin assignment (PLAZA 5.0)

Genes assigned to this bin (2):
- Cfa023642
- Cfa013456

Identifier: 14.4.3.1
Parent bin: DNA damage response > nonhomologous end-joining (NHEJ) repair > LIG4-XRCC4 ligase complex
